One subsystem of AGORA2 Bacteroides propionicifaciens DSM 19291 JCM 14649, a genome-scale metabolic model of Bacteroides propionicifaciens DSM 19291 JCM 14649, version 2.01: 16 reactions and 17 genes.

1. aconitase (half-reaction A, Citrate hydro-lyase), EC 4.2.1.3
   Citrate <-> cis-Aconitate + H2O  (cytosol)
   Genes: JCM14649_RS02880 and unknown gene

2. aconitase (half-reaction B, Isocitrate hydro-lyase), EC 4.2.1.3
   cis-Aconitate + H2O <-> Isocitrate  (cytosol)
   Genes: JCM14649_RS02880 and unknown gene

3. isocitrate dehydrogenase NAD, EC 1.1.1.41
   Isocitrate + NAD+ <-> 2-Oxoglutarate + CO2 + NADH  (cytosol)

4. isocitrate dehydrogenase (NADP), EC 1.1.1.42
   Isocitrate + NADP+ <-> 2-Oxoglutarate + CO2 + NADPH  (cytosol)

5. 2-oxoglutarate synthase (rev), EC 1.2.7.3
   CO2 + Reduced ferredoxin + Succinyl-CoA <-> 2-Oxoglutarate + CoA + Oxidized ferredoxin + H+  (cytosol)
   Genes: (JCM14649_RS04935 or JCM14649_RS08425) or JCM14649_RS08440 or (JCM14649_RS04930 or JCM14649_RS08435) or JCM14649_RS08420

6. Oxaloacetate synthase, reversible, EC 2.3.3.1, 2.3.3.3, 4.1.3.7
   Citrate + CoA + H+ <-> Acetyl-CoA + H2O + Oxaloacetate  (cytosol)
   Genes: JCM14649_RS02890

7. Malate Dehydrogenase, EC 1.1.1.299, 1.1.1.37
   L-malate + NAD+ <-> H+ + NADH + Oxaloacetate  (cytosol)
   Genes: JCM14649_RS02525

8. phosphoenolpyruvate carboxykinase, EC 4.1.1.49
   ATP + Oxaloacetate <-> ADP + CO2 + Phosphoenolpyruvate  (cytosol)
   Genes: JCM14649_RS04895 or JCM14649_RS08305

9. succinate dehyrdogenase, EC 1.3.99.1
   FADH2 + Ubiquinone-8 <-> FAD + Ubiquinol-8  (cytosol)
   Genes: JCM14649_RS04865 and JCM14649_RS04870

10. fumarate reductase, EC 1.3.99.1
   Fumarate + Menaquinol 8 -> Menaquinone 8 + Succinate  (cytosol)
   Genes: JCM14649_RS04865 or (JCM14649_RS04865 and JCM14649_RS04870)

11. succinate dehydrogenase, EC 1.3.5.2
   FAD + Succinate <-> FADH2 + Fumarate  (cytosol)
   Genes: unknown gene and JCM14649_RS04870 and JCM14649_RS04865

12. fumarate reductase, EC 1.3.99.1
   2-Demethylmenaquinol 8 + Fumarate -> 2-Demethylmenaquinone 8 + Succinate  (cytosol)
   Genes: JCM14649_RS04865 or (JCM14649_RS04865 and JCM14649_RS04870)

13. succinate dehydrogenase (irreversible), EC 1.3.5.2
   Ubiquinone-8 + Succinate -> Fumarate + Ubiquinol-8  (cytosol)
   Genes: JCM14649_RS04865 or (JCM14649_RS04870 and JCM14649_RS04865)

14. fumarate reductase, EC 1.3.99.1
   Fumarate + Ubiquinol-8 -> Ubiquinone-8 + Succinate  (cytosol)

15. succinyl-CoA synthetase (ADP-forming), EC 6.2.1.5
   ATP + CoA + Succinate <-> ADP + phosphate + Succinyl-CoA  (cytosol)

16. Fumarase, EC 4.2.1.2
   Fumarate + H2O <-> L-malate  (cytosol)
   Genes: (JCM14649_RS01410 or JCM14649_RS01405) or JCM14649_RS02100 or JCM14649_RS03130

Subsystem: Citric acid cycle